A KEGG organism pathway
Organism: Halalkalibacter krulwichiae (Prokaryotes > Bacteria > Bacilli > Halalkalibacter)
Derived from the reference map by orthology, which does not show that the pathway is active here.

Interactions and regulation (reference wiring, genes placed by orthology):
  Key: -> activation, -| inhibition, => induced expression, =| repressed expression, --- binding, -+- dissociation, ..> indirect effect, -/- lost interaction, ... state change.
  luxQ_1/cheA -> cheY_2; cheB; cheV (phosphorylation)
  cheB -> mcpB group (mcpB, mcpC, yoaH, mcpA) (demethylation, inhibition)
  mcpB group -> the complex of cheW + luxQ_1/cheA
  cheY_2 ..> the complex of fliN + fliM + fliG
  cheY_2 -+- cheC
  cheC --- cheD
  cheD -> mcpB group
  the complex of fliN + fliM + fliG ..> the complex of pomA + motB
  cheR2_1/cheR2_2 -> mcpB group (methylation, inhibition)
  cheX -| cheY_2 (dephosphorylation)
  fliN -| cheY_2 (dephosphorylation)
  D-Ribose -> luxQ_2 group (luxQ_2, rbsB_2, rbsB_3, rbsB_4)

Genes:
  mcpB (BkAM31D_10115): Methyl-accepting chemotaxis protein McpB [K03406]
  mcpC (BkAM31D_06690): Methyl-accepting chemotaxis protein McpC [K03406]
  yoaH (BkAM31D_24140): Putative methyl-accepting chemotaxis protein YoaH [K03406]
  mcpA (BkAM31D_24450): Methyl-accepting chemotaxis protein McpA [K03406]
  luxQ_2 (BkAM31D_16285): Autoinducer 2 sensor kinase/phosphatase LuxQ [K10439]
  rbsB_2 (BkAM31D_09800): D-ribose-binding periplasmic protein precursor [K10439]
  rbsB_3 (BkAM31D_16260): D-ribose-binding periplasmic protein precursor [K10439]
  rbsB_4 (BkAM31D_23580): D-ribose-binding periplasmic protein precursor [K10439]
  luxQ_1 (BkAM31D_16175): Autoinducer 2 sensor kinase/phosphatase LuxQ [K03407; EC 2.7.13.3]
  cheA (BkAM31D_17770): Chemotaxis protein CheA [K03407; EC 2.7.13.3]
  cheW (BkAM31D_17765): Chemotaxis protein CheW [K03408]
  cheY_2 (BkAM31D_17760): Chemotaxis protein CheY [K03413]
  cheC (BkAM31D_14660): CheY-P phosphatase CheC [K03410]
  cheX (BkAM31D_04250): CheY-P phosphatase CheX [K03409]
  cheB (BkAM31D_14665): Chemotaxis response regulator protein-glutamate methylesterase [K03412; EC 3.1.1.61, 3.5.1.44]
  cheV (BkAM31D_13730): Chemotaxis protein CheV [K03415]
  cheD (BkAM31D_14655): Chemoreceptor glutamine deamidase CheD [K03411; EC 3.5.1.44]
  cheR2_1 (BkAM31D_10990): Chemotaxis protein methyltransferase Cher2 [K00575; EC 2.1.1.80]
  cheR2_2 (BkAM31D_16170): Chemotaxis protein methyltransferase Cher2 [K00575; EC 2.1.1.80]
  fliG (BkAM31D_14770): Flagellar motor switch protein FliG [K02410]
  fliM (BkAM31D_14715): Flagellar motor switch protein FliM [K02416]
  fliN (BkAM31D_14710): Flagellar motor switch protein FliN [K02417]
  pomA (BkAM31D_18950): Chemotaxis protein PomA [K02556]
  motB (BkAM31D_18945): Motility protein B [K02557]

Name of this pathway: Bacterial chemotaxis - Halalkalibacter krulwichiae
KEGG pathway bkw02030
Class: Cellular Processes > Cell motility
